L-cysteine biosynthesis in Fusarium heterosporum

Class: Amino-acid biosynthesis. Proteins placed by automatic annotation (unreviewed entries).

Sub-pathway: L-cysteine from L-homocysteine and L-serine
Step 1 of 2: cystathionine beta-synthase (EC 4.2.1.22). Genes: FHETE_11016 (A0A8H5ST66)
  L-homocysteine + L-serine = L,L-cystathionine + H2O [RHEA:10112]
